# Secondary metabolism > terpenoids > methylerythritol phosphate (MEP) pathway > 4-hydroxy-3-methylbut-2-enyl diphosphate reductase

Organism: Oryza brachyantha
Source: MapMan bin assignment (PLAZA 5.0)

Genes assigned to this bin (2):
- OB03G40140
- OB03G40150

Identifier: 9.1.2.8
Parent bin: Secondary metabolism > terpenoids > methylerythritol phosphate (MEP) pathway
